L-serine biosynthesis in Cytobacillus kochii

Class: Amino-acid biosynthesis. Proteins placed by automatic annotation (unreviewed entries).

Sub-pathway: L-serine from 3-phospho-D-glycerate
Step 1 of 3: phosphoglycerate dehydrogenase (EC 1.1.1.95); 2-oxoglutarate reductase (EC 1.1.1.399). Genes: CKF48_18730 (A0A248TM11)
  (2R)-3-phosphoglycerate + NAD(+) = 3-phosphooxypyruvate + NADH + H(+) [RHEA:12641]
  (R)-2-hydroxyglutarate + NAD(+) = 2-oxoglutarate + NADH + H(+) [RHEA:49612]
Step 2 of 3: phosphoserine transaminase (EC 2.6.1.52). Genes: serC (CKF48_02640, A0A248TDP4)
  O-phospho-L-serine + 2-oxoglutarate = 3-phosphooxypyruvate + L-glutamate [RHEA:14329]
  4-(phosphooxy)-L-threonine + 2-oxoglutarate = (R)-3-hydroxy-2-oxo-4-phosphooxybutanoate + L-glutamate [RHEA:16573]
